EMBL GEMs Corynebacterium capitovis DSM 44611: Arginine and proline metabolism
Organism: Corynebacterium capitovis DSM 44611
26 reactions and 21 genes.
The model file names no subsystems; reactions are grouped by the subsystem or pathway that their identifiers have in BiGG, VMH, KEGG or MetaCyc, so a group may be only a fragment of its pathway.

- N2-Acetyl-L-ornithine + H2O -> Acetate + Ornithine in the cytosol. Acetylornithine deacetylase (EC 3.5.1.16), encoded by WP_018017265.1.
- Carbamoyl phosphate + Ornithine <-> L-Citrulline + H+ + Phosphate in the cytosol. Ornithine carbamoyltransferase (EC 2.1.3.3), encoded by WP_018017725.1.
- L-Aspartate + ATP + L-Citrulline -> AMP + N(omega)-(L-Arginino)succinate + H+ + Diphosphate in the cytosol. Argininosuccinate synthase (EC 6.3.4.5), encoded by WP_018017723.1.
- N(omega)-(L-Arginino)succinate <-> L-Arginine + Fumarate in the cytosol. Argininosuccinate lyase (EC 4.3.2.1), encoded by WP_018017722.1.
- L-Arginine + Pyruvate <-> L-Alanine + 2-Oxoarginine in the cytosol. L Arginine pyruvate transaminase (EC 2.6.1.84), no gene assigned.
- H+ + 2-Oxoarginine -> CO2 + 4-Guanidinobutanal in the cytosol. Oxoarginine decarboxylase (EC 4.1.1.75), encoded by WP_018017166.1.
- H2O + NAD+ + 4-Guanidinobutanal -> 2 H+ + NADH + 4 Guanidinobutanoate in the cytosol. 4 Guanidinobutanoate (EC 1.2.1.54), no gene assigned.
- H2O + 4 Guanidinobutanoate -> 4-Aminobutanoate + Urea in the cytosol. 4-Guanidinobutanoate amidinohydrolase (EC 3.5.3.7), encoded by WP_018017165.1.
- 4-Aminobutanoate + 2-Oxoglutarate -> L-Glutamate + Succinic semialdehyde in the cytosol. 4-aminobutyrate transaminase (EC 2.6.1.19), encoded by WP_018017168.1.
- Acetyl-CoA + L-Glutamate -> N-Acetyl-L-glutamate + CoA + H+ in the cytosol. N-acetylglutamate synthase (EC 2.3.1.1), encoded by WP_018017728.1.
- N-Acetyl-L-glutamate + ATP -> N-Acetyl-L-glutamyl 5-phosphate + ADP in the cytosol. Acetylglutamate kinase (EC 2.7.2.8), encoded by WP_083893934.1.
- N-Acetyl-L-glutamate 5-semialdehyde + NADP+ + Phosphate <-> N-Acetyl-L-glutamyl 5-phosphate + H+ + NADPH in the cytosol. N-acetyl-g-glutamyl-phosphate reductase (EC 1.2.1.38), encoded by WP_026157151.1.
- N2-Acetyl-L-ornithine + 2-Oxoglutarate <-> N-Acetyl-L-glutamate 5-semialdehyde + L-Glutamate in the cytosol. Acetylornithine transaminase (EC 2.6.1.11), encoded by WP_018017726.1.
- N-Acetyl-L-glutamate 5-semialdehyde + H2O -> Acetate + L-Glutamate 5-semialdehyde in the cytosol. N-acetylornithine deacetylase, encoded by WP_018017265.1.
- L-Glutamate 5-semialdehyde -> 1-Pyrroline-5-carboxylate + H+ + H2O in the cytosol. L-glutamate 5-semialdehyde dehydratase (spontaneous), spontaneous (no gene).
- 1-Pyrroline-5-carboxylate + 2 H+ + NADPH -> NADP+ + L-Proline in the cytosol. Pyrroline-5-carboxylate reductase (EC 1.5.1.2), encoded by WP_018017406.1.
- 1-Pyrroline-5-carboxylate + 2 H+ + NADH -> NAD+ + L-Proline in the cytosol. Pyrroline-5-carboxylate reductase(nadh) (EC 1.5.99.8), encoded by WP_018017406.1.
- ATP + L-Glutamate -> ADP + L-Glutamate 5-phosphate in the cytosol. Glutamate 5-kinase (EC 2.7.2.11), encoded by WP_018016588.1.
- L-Glutamate 5-phosphate + H+ + NADPH -> L-Glutamate 5-semialdehyde + NADP+ + Phosphate in the cytosol. Glutamate-5-semialdehyde dehydrogenase (EC 1.2.1.41), encoded by WP_018016589.1.
- L-Glutamate 5-phosphate + H+ + NADH -> L-Glutamate 5-semialdehyde + NAD+ + Phosphate in the cytosol. Glutamate 5 semialdehyde dehydrogenase (EC 1.2.1.41), encoded by WP_018016589.1.
- H2O + NAD+ + Succinic semialdehyde -> 2 H+ + NADH + Succinate in the cytosol. Succinate-semialdehyde dehydrogenase (NAD) (EC 1.2.1.24), encoded by WP_018017162.1 or WP_018017972.1 or WP_018017973.1.
- H2O + NADP+ + Succinic semialdehyde -> 2 H+ + NADPH + Succinate in the cytosol. Succinate-semialdehyde dehydrogenase (NADP) (EC 1.2.1.79), encoded by WP_018017162.1 or WP_018017167.1 or WP_018017461.1 or WP_018017972.1 or WP_018017973.1.
- Ornithine -> Ammonium + L-Proline in the cytosol. Ornithine cyclodeaminase (EC 4.3.1.12), encoded by WP_083893883.1.
- 2 ATP + L-Glutamine + H2O + Bicarbonate -> 2 ADP + Carbamoyl phosphate + L-Glutamate + 2 H+ + Phosphate in the cytosol. Carbamoyl-phosphate synthase (glutamine-hydrolysing) (EC 6.3.5.5), encoded by WP_018016987.1.
- 2-Oxoglutarate + Putrescine -> 4-Aminobutanal + L-Glutamate in the cytosol. Putrescine Transaminase (EC 2.6.1.82), no gene assigned.
- 4-Aminobutanal + H2O + NAD+ -> 4-Aminobutanoate + 2 H+ + NADH in the cytosol. Aminobutyraldehyde dehydrogenase (EC 1.2.1.3), encoded by WP_018017972.1.